D-gluconate degradation in Anthoscopus minutus

Class: Carbohydrate acid metabolism. Proteins placed by automatic annotation (unreviewed entries).

Member: gluconokinase (EC 2.7.1.12). Genes: Idnk (ANTMIN_R11143, A0A7L2EEZ6)
  D-gluconate + ATP = 6-phospho-D-gluconate + ADP + H(+) [RHEA:19433]
